Phosphotransferase system (PTS) - Faecalibacterium duncaniae A2165
KEGG pathway fpra02060
Organism: Faecalibacterium duncaniae A2165 (Prokaryotes > Bacteria > Clostridia > Faecalibacterium)
Projected from a reference pathway through KEGG orthologs, so not all of it need apply to this organism.
Class: Environmental Information Processing > Membrane transport

The phosphoenolpyruvate (PEP)-dependent phosphotransferase system (PTS) is a major mechanism used by bacteria for uptake of carbohydrates, particularly hexoses, hexitols, and disaccharides, where the source of energy is from PEP. The PTS consists of two general components, enzyme I (EI) and histidine phosphocarrier protein (HPr), and of membrane-bound sugar specific permeases (enzymes II). Each enzyme II (EII) complex consists of one or two hydrophobic integral membrane domains (domains C and D) and two hydrophilic domains (domains A and B). EII complexes may exist as distinct proteins or as a single multidomain protein. The PTS catalyzes the uptake of carbohydrates and their conversion into their respective phosphoesters during transport. There are four successive phosphoryl transfers in the PTS. Initial autophosphorylation of EI, using PEP as a substrate, is followed by transfer of the phosphoryl group from EI to HPr. EIIA catalyzes the self-phosphoryl transfer from HPr after which the phosphoryl group is transferred to histidine or cysteine residues of EIIB. The sugar is transported through the membrane-bound EIIC and is phosphorylated by the appropriate sugar-specific EIIB.

[Interactions and regulation (reference wiring, genes placed by orthology)]
  ptsP/CG447_08375 [ptsI] activates CG447_07710 [ptsH]/CG447_12060 [ptsH] by phosphorylation.
  CG447_07710 [ptsH]/CG447_12060 [ptsH] activates CG447_07530 [crr], CG447_08360 [nagE], the complex of CG447_09070 [malX] + CG447_07530 [crr], the complex of CG447_07605 [manY] + CG447_04745 [manXa]/CG447_07580 [manXa]/CG447_07610 [manX] and the complex of CG447_04760 [gfrD]/CG447_07600 [gfrD] + CG447_04755 [gfrC] by phosphorylation.
  CG447_07530 [crr] is linked to D-Glucose 6-phosphate (relation type not given).
  The complex of CG447_07605 [manY] + CG447_04745 [manXa]/CG447_07580 [manXa]/CG447_07610 [manX] is linked to D-Mannose 6-phosphate (relation type not given).
  CG447_08360 [nagE] is linked to N-Acetyl-D-glucosamine 6-phosphate (relation type not given).
  The complex of CG447_09070 [malX] + CG447_07530 [crr] is linked to Maltose 6'-phosphate/D-Glucose 6-phosphate (relation type not given).
  The complex of CG447_04760 [gfrD]/CG447_07600 [gfrD] + CG447_04755 [gfrC] is linked to Fructoselysine 6-phosphate/Glucoselysine-6-phosphate (relation type not given).
  CG447_07530 [crr] is linked to Arbutin 6-phosphate/Salicin 6-phosphate/6-Phospho-beta-D-glucosyl-(1,4)-D-glucose (relation type not given).
  CG447_07530 [crr] is linked to N-Acetylmuramic acid 6-phosphate (relation type not given).
  CG447_07530 [crr] is linked to alpha,alpha'-Trehalose 6-phosphate (relation type not given).
  CG447_07710 [ptsH]/CG447_12060 [ptsH] activates CG447_14155 [fruA] by phosphorylation.
  D-Glucose is linked to CG447_07530 [crr] (relation type not given).
  D-Mannose is linked to the complex of CG447_07605 [manY] + CG447_04745 [manXa]/CG447_07580 [manXa]/CG447_07610 [manX] (relation type not given).
  pfkB is linked to beta-D-Fructose 1,6-bisphosphate (relation type not given).
  N-Acetyl-D-glucosamine is linked to CG447_08360 [nagE] (relation type not given).
  Maltose/D-Glucose is linked to the complex of CG447_09070 [malX] + CG447_07530 [crr] (relation type not given).
  Fructoselysine/Glucoselysine is linked to the complex of CG447_04760 [gfrD]/CG447_07600 [gfrD] + CG447_04755 [gfrC] (relation type not given).
  Arbutin/Salicin/Cellobiose is linked to CG447_07530 [crr] (relation type not given).
  alpha,alpha-Trehalose is linked to CG447_07530 [crr] (relation type not given).
  N-Acetylmuramate is linked to CG447_07530 [crr] (relation type not given).

[Genes]
  ptsP (CG447_07705): phosphoenolpyruvate--protein phosphotransferase [K08483; EC 2.7.3.9]
  CG447_08375: phosphoenolpyruvate--protein phosphotransferase [K08483; EC 2.7.3.9]
  CG447_07710: HPr family phosphocarrier protein [K02784]
  CG447_12060: HPr family phosphocarrier protein [K02784]
  CG447_07530: PTS glucose transporter subunit IIA [K02777; EC 2.7.1.-]
  CG447_08360: PTS glucose transporter subunit IIBC [K02804; EC 2.7.1.193]
  CG447_09070: PTS glucose transporter subunit IIBC [K02791; EC 2.7.1.199, 2.7.1.208]
  CG447_04745: PTS sugar transporter subunit IIA [K02793; EC 2.7.1.191]
  CG447_07580: PTS sugar transporter subunit IIA [K02793; EC 2.7.1.191]
  CG447_07610: PTS mannose/fructose/sorbose transporter subunit IIB [K02794; EC 2.7.1.191]
  CG447_07605: PTS sugar transporter subunit IIC [K02795]
  CG447_04755: PTS sugar transporter subunit IIC [K19508]
  CG447_04760: PTS sugar transporter subunit IID [K19509]
  CG447_07600: PTS sugar transporter subunit IID [K19509]
  CG447_14155: PTS fructose transporter subunit IIC [K02770; EC 2.7.1.202]
  pfkB (CG447_14160): 1-phosphofructokinase [K00882; EC 2.7.1.56]

[Compounds on the reference map, across all species]
Pyruvate; D-Glucose; Ascorbate; Phosphoenolpyruvate; Sucrose; D-Glucose 6-phosphate; D-Fructose; D-Galactose; N-Acetyl-D-glucosamine; D-Mannose; Cellobiose; Maltose; Lactose; D-Mannose 6-phosphate; D-Glucosamine; D-Glucosamine 6-phosphate; D-Fructose 1,6-bisphosphate; N-Acetyl-D-glucosamine 6-phosphate; Mannitol; D-Mannitol 1-phosphate; alpha,alpha'-Trehalose 6-phosphate; Nitrogen; D-Sorbitol; alpha,alpha-Trehalose; D-Fructose 1-phosphate; Sorbitol 6-phosphate; D-Galactose 6-phosphate; N-Acetyl-D-galactosamine; Salicin; Sorbose; Chitobiose; Galactitol; D-Glucoside; D-Galactosamine; N-Acetylmuramate; Sorbose 1-phosphate; Maltose 6'-phosphate; 2-Amino-2-deoxy-D-gluconate; 6-Phospho-beta-D-glucosyl-(1,4)-D-glucose; Lactose 6'-phosphate; Arbutin; Arbutin 6-phosphate; Salicin 6-phosphate; Galactitol 1-phosphate; N-Acetyl-D-galactosamine 6-phosphate; D-Galactosamine 6-phosphate; 2-O-(alpha-D-Mannosyl)-D-glycerate; L-Ascorbate 6-phosphate; Fructoselysine; Fructoselysine 6-phosphate; Sucrose 6-phosphate; N-Acetylmuramic acid 6-phosphate; 2-O-(6-Phospho-alpha-mannosyl)-D-glycerate; D-Glucosaminate-6-phosphate; Glucoselysine; Glucoselysine-6-phosphate; N,N'-Diacetylchitobiose 6'-phosphate

[Related pathways]
  Fructose and mannose metabolism
